Gluconeogenesis in Salmonella enterica

Class: Carbohydrate biosynthesis. Proteins placed by automatic annotation (unreviewed entries).

Member: pyruvate, water dikinase (EC 2.7.9.2). Genes: ppsA (HGB43_13215, A0A8G0B2S0)
  pyruvate + ATP + H2O = phosphoenolpyruvate + AMP + phosphate + 2 H(+) [RHEA:11364]
